Methanogenesis from acetate in Methanosphaerula palustris E1-9c

Class: One-carbon metabolism. Proteins placed by automatic annotation (unreviewed entries).

Other members. Genes: Mpal_0803 (B8GG91)
